A KEGG organism pathway
Organism: Barnesiella viscericola (Prokaryotes > Bacteria > Bacteroidota > Barnesiella)
Derived from the reference map by orthology, which does not show that the pathway is active here.
Only part of this genome's gene assignments is listed here.

[Reaction sequence 1 (genes listed for only part of it)]
(1) Pyruvate + Thiamin diphosphate => 2-(alpha-Hydroxyethyl)thiamine diphosphate. Reaction R00014.
(2) 2-(alpha-Hydroxyethyl)thiamine diphosphate + Enzyme N6-(lipoyl)lysine => [Dihydrolipoyllysine-residue acetyltransferase] S-acetyldihydrolipoyllysine + Thiamin diphosphate. Reaction R03270.
(3) [Dihydrolipoyllysine-residue acetyltransferase] S-acetyldihydrolipoyllysine <=> Acetyl-CoA + Enzyme N6-(dihydrolipoyl)lysine. Reaction R02569.
Alternative to steps 1-3: Pyruvate => Acetyl-CoA. Pyruvate + CoA + NAD+ <=> Acetyl-CoA + CO2 + NADH + H+ (R00209, EC 1.2.1.104). Catalysed by dihydrolipoyl dehydrogenase: BARVI_01845. Alternatively: 2 Reduced ferredoxin + Acetyl-CoA + CO2 + 2 H+ <=> 2 Oxidized ferredoxin + Pyruvate + CoA (R01196, EC 1.2.7.1, 1.2.7.11). Catalysed by 2-oxoglutarate/2-oxoacid ferredoxin oxidoreductase subunit alpha: BARVI_01690, BARVI_06625; 2-oxoglutarate/2-oxoacid ferredoxin oxidoreductase subunit beta: BARVI_01695, BARVI_06620; pyruvate-ferredoxin/flavodoxin oxidoreductase: BARVI_05475. Alternatively: Pyruvate + CoA + Oxidized flavodoxin <=> Acetyl-CoA + CO2 + Reduced flavodoxin (R10866, EC 1.2.8.1). Catalysed by pyruvate-ferredoxin/flavodoxin oxidoreductase: BARVI_05475.
(4) Enzyme N6-(dihydrolipoyl)lysine <=> Enzyme N6-(lipoyl)lysine. Enzyme N6-(dihydrolipoyl)lysine + NAD+ <=> Enzyme N6-(lipoyl)lysine + NADH + H+ (R07618, EC 1.8.1.4). Catalysed by dihydrolipoyl dehydrogenase: BARVI_01845.

[Reaction sequence 2]
(1) Acetyl-CoA <=> Acetyl phosphate. Acetyl-CoA + Orthophosphate <=> CoA + Acetyl phosphate (R00230, EC 2.3.1.8). Catalysed by phosphate acetyltransferase: BARVI_10040.
(2) Acetyl phosphate <=> Acetate. ATP + Acetate <=> ADP + Acetyl phosphate (R00315, EC 2.7.2.1). Catalysed by acetate kinase: BARVI_10035.

[Reaction sequence 3]
(1) (S)-Malate <=> Pyruvate + CO2. (S)-Malate + NADP+ <=> Pyruvate + CO2 + NADPH + H+ (R00216, EC 1.1.1.40). Catalysed by malate dehydrogenase (oxaloacetate-decarboxylating)(NADP+): BARVI_12920.
(2) Pyruvate <=> Phosphoenolpyruvate. ATP + Pyruvate + Orthophosphate <=> AMP + Phosphoenolpyruvate + Diphosphate (R00206, EC 2.7.9.1). Catalysed by pyruvate, orthophosphate dikinase: BARVI_00160.

[Further reactions]
Oxaloacetate <=> (S)-Malate. (S)-Malate + NAD+ <=> Oxaloacetate + NADH + H+ (R00342, EC 1.1.1.37). Catalysed by malate dehydrogenase: BARVI_03165, BARVI_09515.
Phosphoenolpyruvate => Pyruvate. ATP + Pyruvate <=> ADP + Phosphoenolpyruvate (R00200, EC 2.7.1.40). Catalysed by pyruvate kinase: BARVI_07180.
Acetate <=> Acetyl adenylate. ATP + Acetate <=> Diphosphate + Acetyl adenylate (R00316, EC 6.2.1.1). Catalysed by acetyl-CoA synthetase: BARVI_08585.
Acetyl adenylate <=> Acetyl-CoA. Acetyl adenylate + CoA <=> AMP + Acetyl-CoA (R00236, EC 6.2.1.1). Catalysed by acetyl-CoA synthetase: BARVI_08585.
Pyruvate => Oxaloacetate. ATP + Pyruvate + HCO3- <=> ADP + Orthophosphate + Oxaloacetate (R00344, EC 6.4.1.1). Catalysed by pyruvate carboxylase subunit B: BARVI_09810.
Acetyl-CoA => alpha-Isopropylmalate. alpha-Isopropylmalate + CoA <=> Acetyl-CoA + 3-Methyl-2-oxobutanoic acid + H2O (R01213, EC 2.3.3.13). Catalysed by 2-isopropylmalate synthase: BARVI_00545.
Oxaloacetate <=> Phosphoenolpyruvate. ATP + Oxaloacetate <=> ADP + Phosphoenolpyruvate + CO2 (R00341, EC 4.1.1.49). Catalysed by phosphoenolpyruvate carboxykinase (ATP): BARVI_07835.
Phosphoenolpyruvate => Pyruvate. Nucleoside triphosphate + Pyruvate <=> NDP + Phosphoenolpyruvate (R02320, EC 2.7.1.40). Catalysed by pyruvate kinase: BARVI_07180.
Oxaloacetate => Pyruvate. Oxaloacetate + 2 Sodium cation <=> Pyruvate + CO2 + 2 Sodium cation (R12212, EC 7.2.4.2). Catalysed by carboxybiotin decarboxylase: BARVI_04500.
(S)-Malate <=> Fumarate. (S)-Malate <=> Fumarate + H2O (R01082, EC 4.2.1.2). Catalysed by fumarate hydratase, class I: BARVI_05725.
Acetaldehyde <=> Acetate. Acetaldehyde + NAD+ + H2O <=> Acetate + NADH + H+ (R00710, EC 1.2.1.3). Catalysed by aldehyde dehydrogenase (NAD+): BARVI_02455.
(R)-S-Lactoylglutathione => (R)-Lactate. (R)-S-Lactoylglutathione + H2O <=> Glutathione + (R)-Lactate (R01736, EC 3.1.2.6). Catalysed by hydroxyacylglutathione hydrolase: BARVI_01425.
(R)-S-Lactoylglutathione <=> Methylglyoxal. (R)-S-Lactoylglutathione <=> Glutathione + Methylglyoxal (R02530, EC 4.4.1.5). Catalysed by lactoylglutathione lyase: BARVI_01205.

The pathway described above: Pyruvate metabolism - Barnesiella viscericola
KEGG pathway bvs00620
Class: Metabolism > Carbohydrate metabolism

[Modules complete in this genome]
Phosphate acetyltransferase-acetate kinase pathway, acetyl-CoA => acetate (M00579)
Pyruvate oxidation, pyruvate => acetyl-CoA (M00307)
CAM (Crassulacean acid metabolism), light (M00169)
